# Butanoate metabolism - Shewanella mangrovisoli
KEGG pathway smay00650
Organism: Shewanella mangrovisoli (Prokaryotes > Bacteria > other Gammaproteobacteria > Shewanella)
The steps and any description are KEGG's general ones. This genome's genes are matched to them by orthology.
Class: Metabolism > Carbohydrate metabolism

GABA (gamma-Aminobutyrate) shunt (module M00027, partly present)
1) L-Glutamate => 4-Aminobutanoate. Reaction R00261. No gene is listed for this step.
2) 4-Aminobutanoate <=> Succinate semialdehyde. 4-Aminobutanoate + 2-Oxoglutarate <=> Succinate semialdehyde + L-Glutamate (R01648, EC 2.6.1.19). Catalysed by 4-aminobutyrate aminotransferase / (S)-3-amino-2-methylpropionate transaminase / 5-aminovalerate transaminase: gabT (K0H60_15475).
3) Succinate semialdehyde => Succinate. Succinate semialdehyde + NAD+ + H2O <=> Succinate + NADH + H+ (R00713, EC 1.2.1.16). Catalysed by succinate-semialdehyde dehydrogenase / glutarate-semialdehyde dehydrogenase: gabD (K0H60_15480). Alternatively: Succinate semialdehyde + NADP+ + H2O <=> Succinate + NADPH + H+ (R00714, EC 1.2.1.16, 1.2.1.79). Catalysed by succinate-semialdehyde dehydrogenase / glutarate-semialdehyde dehydrogenase: gabD.

Ketone body biosynthesis, acetyl-CoA => acetoacetate/3-hydroxybutyrate/acetone (module M00088, partly present)
1) Acetyl-CoA <=> Acetoacetyl-CoA. 2 Acetyl-CoA <=> CoA + Acetoacetyl-CoA (R00238, EC 2.3.1.9). Catalysed by acetyl-CoA C-acetyltransferase: K0H60_13960.
2) Acetoacetyl-CoA + Acetyl-CoA => (S)-3-Hydroxy-3-methylglutaryl-CoA. Reaction R01978. No gene is listed for this step.
3) (S)-3-Hydroxy-3-methylglutaryl-CoA => Acetoacetate + Acetyl-CoA. (S)-3-Hydroxy-3-methylglutaryl-CoA <=> Acetyl-CoA + Acetoacetate (R01360, EC 4.1.3.4). Catalysed by hydroxymethylglutaryl-CoA lyase: K0H60_08670.
4) Acetoacetate <=> (R)-3-Hydroxybutanoate. (R)-3-Hydroxybutanoate + NAD+ <=> Acetoacetate + NADH + H+ (R01361, EC 1.1.1.30). Catalysed by 3-hydroxybutyrate dehydrogenase: K0H60_17360.
5) From the product of step 3: Acetoacetate => Acetone. Reaction R01366. No gene is listed for this step.

Further reactions
* Succinate <=> Fumarate. Quinone + Succinate <=> Hydroquinone + Fumarate (R02164, EC 1.3.5.1). Catalysed by succinate dehydrogenase flavoprotein subunit: K0H60_02360; succinate dehydrogenase flavoprotein subunit: sdhA (K0H60_08865); succinate dehydrogenase iron-sulfur subunit: K0H60_08870; succinate dehydrogenase cytochrome b subunit: sdhC (K0H60_08855); succinate dehydrogenase membrane anchor subunit: sdhD (K0H60_08860); succinate dehydrogenase iron-sulfur subunit: K0H60_02365; succinate dehydrogenase subunit C: K0H60_02350, K0H60_02355.
* Fumarate <=> Succinate. Succinate + 2 Ferricytochrome c <=> Fumarate + 2 Ferrocytochrome c (R13137, EC 1.3.2.4). Catalysed by fumarate reductase (cytochrome): fccA (K0H60_16630).
* Pyruvate => Acetyl-CoA. Acetyl-CoA + Formate <=> CoA + Pyruvate (R00212, EC 2.3.1.54). Catalysed by formate C-acetyltransferase: pflB (K0H60_08075).
* Pyruvate => (S)-2-Acetolactate. (S)-2-Acetolactate + CO2 <=> 2 Pyruvate (R00226, EC 2.2.1.6). Catalysed by acetolactate synthase I/II/III large subunit: ilvG (K0H60_02075), K0H60_11325; acetolactate synthase I/III small subunit: ilvN (K0H60_11330); acetolactate synthase II small subunit: ilvM (K0H60_02080).
* Butanal => Butanoyl-CoA. Butanal + CoA + NAD+ <=> Butanoyl-CoA + NADH + H+ (R01172, EC 1.2.1.10). Catalysed by acetaldehyde dehydrogenase / alcohol dehydrogenase: adhE (K0H60_09265).
* Crotonoyl-CoA => Butanoyl-CoA. Butanoyl-CoA + NAD+ <=> Crotonoyl-CoA + NADH + H+ (R01171, EC 1.3.1.44). Catalysed by enoyl-[acyl-carrier protein] reductase / trans-2-enoyl-CoA reductase (NAD+): K0H60_13390.
* Crotonoyl-CoA <=> (S)-3-Hydroxybutanoyl-CoA. (S)-3-Hydroxybutanoyl-CoA <=> Crotonoyl-CoA + H2O (R03026, EC 4.2.1.17). Catalysed by 3-hydroxyacyl-CoA dehydrogenase / enoyl-CoA hydratase / 3-hydroxybutyryl-CoA epimerase: fadJ (K0H60_07625); 3-hydroxyacyl-CoA dehydrogenase / enoyl-CoA hydratase / 3-hydroxybutyryl-CoA epimerase / enoyl-CoA isomerase: fadB (K0H60_00320).
* (S)-3-Hydroxybutanoyl-CoA <=> Acetoacetyl-CoA. (S)-3-Hydroxybutanoyl-CoA + NAD+ <=> Acetoacetyl-CoA + NADH + H+ (R01975, EC 1.1.1.35). Catalysed by 3-hydroxyacyl-CoA dehydrogenase / enoyl-CoA hydratase / 3-hydroxybutyryl-CoA epimerase: fadJ; 3-hydroxyacyl-CoA dehydrogenase / enoyl-CoA hydratase / 3-hydroxybutyryl-CoA epimerase / enoyl-CoA isomerase: fadB.
* (S)-3-Hydroxybutanoyl-CoA <=> (R)-3-Hydroxybutanoyl-CoA (R03276, EC 5.1.2.3). Catalysed by 3-hydroxyacyl-CoA dehydrogenase / enoyl-CoA hydratase / 3-hydroxybutyryl-CoA epimerase: fadJ; 3-hydroxyacyl-CoA dehydrogenase / enoyl-CoA hydratase / 3-hydroxybutyryl-CoA epimerase / enoyl-CoA isomerase: fadB.
* Glutaconyl-1-CoA => Crotonoyl-CoA. Glutaconyl-1-CoA <=> Crotonoyl-CoA + CO2 (R03028, EC 1.3.8.6, 7.2.4.5). Catalysed by carboxybiotin decarboxylase: K0H60_15840.

Other genes on the map
* K0H60_08665: CoA transferase subunit
* K0H60_17365: CoA transferase subunit
* K0H60_08660: 3-oxoacid CoA-transferase subunit
* K0H60_17370: 3-oxoacid CoA-transferase subunit
